One subsystem of AGORA2 Megamonas hypermegale ART12 1, a genome-scale metabolic model of Megamonas hypermegale ART12 1, version 2.01: 11 reactions and 13 genes.
Reactions are grouped by the subsystem they have in other AGORA2 strains.

- apoprotein + Coenzyme A => acyl carrier protein + proton + adenosine 3,5-bismonophosphate(4-) in the cytoplasm. acyl-carrier protein synthase (EC 2.7.8.7), encoded by 657316.3.peg.2292.
- 3-methyl-2-oxobutanoate + Water + 5,10-Methylenetetrahydrofolate => 2-Dehydropantoate + 5,6,7,8-Tetrahydrofolate in the cytoplasm. 3-methyl-2-oxobutanoate hydroxymethyltransferase (EC 2.1.2.11), encoded by 657316.3.1857.peg.
- 2-Dehydropantoate + proton + Nicotinamide adenine dinucleotide phosphate - reduced => Nicotinamide adenine dinucleotide phosphate + (R)-Pantoate in the cytoplasm. 2-dehydropantoate 2-reductase (EC 1.1.1.169), encoded by 657316.3.2035.peg.
- beta-alanine + ATP + (R)-Pantoate => AMP + proton + (R)-Pantothenate + Diphosphate in the cytoplasm. pantothenate synthase (EC 6.3.2.1), encoded by 657316.3.570.peg.
- ATP + (R)-Pantothenate => D-4-Phosphopantothenate + ADP + proton in the cytoplasm. Pantothenate Kinase (EC 2.7.1.33), encoded by 657316.3.2436_9.peg or 657316.3.2437_9.peg.
- D-4-Phosphopantothenate + ATP + L-cysteine => N-((R)-4-Phosphopantothenoyl)-L-cysteine + AMP + proton + Diphosphate in the cytoplasm. Phosphopantothenate-Cysteine Ligase (EC 6.3.2.-, 6.3.2.5), encoded by 657316.3.peg.805 and 657316.3.peg.806.
- N-((R)-4-Phosphopantothenoyl)-L-cysteine + proton => Carbon dioxide + Pantetheine 4-phosphate in the cytoplasm. Phosphopantothenoylcysteine Decarboxylase (EC 4.1.1.36), encoded by 657316.3.805.peg or 657316.3.806.peg.
- ATP + proton + Pantetheine 4-phosphate => Dephospho-CoA + Diphosphate in the cytoplasm. Phosphopantetheine Adenylyltransferase (Ec 2.7.7.3), encoded by 657316.3.1434_15.peg.
- ATP + Dephospho-CoA => ADP + Coenzyme A + proton in the cytoplasm. Dephospho Coenzyme A Kinase (EC 2.7.1.24), encoded by 657316.3.501_12.peg or 657316.3.502_12.peg.
- ATP + pantetheine <=> ADP + proton + Pantetheine 4-phosphate in the cytoplasm. ATP:Pantothenate 4-Phosphotransferase (EC 2.7.1.33), encoded by 657316.3.2436_9.peg or 657316.3.2437_9.peg.
- D-4-Phosphopantothenate + CTP + L-cysteine => N-((R)-4-Phosphopantothenoyl)-L-cysteine + CMP + proton + Diphosphate in the cytoplasm. (R)-4-Phosphopantothenate:L-Cysteine Ligase Ec:6.3.2.5, encoded by 657316.3.805.peg or 657316.3.806.peg.

Genes: 657316.3.peg.2292, 657316.3.501_12.peg, 657316.3.502_12.peg, 657316.3.2035.peg, 657316.3.1857.peg, 657316.3.570.peg, 657316.3.2436_9.peg, 657316.3.2437_9.peg, 657316.3.805.peg, 657316.3.806.peg, 657316.3.peg.805, 657316.3.peg.806, 657316.3.1434_15.peg

Subsystem: CoA synthesis